ptprc
Organism: Xenopus tropicalis

Receptors in cell-cell communication lists:
- cd22: listed by ConnectomeDB2025; inferred from the human pair; PMID 12115612
- mrc1: listed by ConnectomeDB2025; inferred from the human pair; PMID 27601670